RNA biosynthesis > RNA polymerase II-dependent transcription > transcription co-activation > MEDIATOR complex > tail module > component MED5/MED24/MED33
Triticum turgidum, MapMan bin assignment (PLAZA 5.0)

Identifier: 15.3.4.4.3.3
Parent bin: RNA biosynthesis > RNA polymerase II-dependent transcription > transcription co-activation > MEDIATOR complex > tail module

Genes assigned to this bin (5):
TRITD2Av1G027650, TRITD2Av1G116630, TRITD2Bv1G036060, TRITD2Bv1G109040, TRITD7Av1G009390
